A KEGG organism pathway
Organism: Vallitalea guaymasensis (Prokaryotes > Bacteria > Clostridia > Vallitalea)
Genes are placed on KEGG's reference pathway by orthology. The organism may not use every step.

[Reactions]
- Hexanoyl-CoA => trans-Hex-2-enoyl-CoA. Hexanoyl-CoA + FAD <=> trans-Hex-2-enoyl-CoA + FADH2 (R04751, EC 1.3.8.1). Catalysed by butyryl-CoA dehydrogenase: HYG85_17660.
- 3-Oxohexanoyl-CoA <=> Butanoyl-CoA + Acetyl-CoA. Acetyl-CoA + Butanoyl-CoA <=> CoA + 3-Oxohexanoyl-CoA (R01177, EC 2.3.1.9). Catalysed by acetyl-CoA C-acetyltransferase: HYG85_05095, HYG85_20840.
- Butanoyl-CoA => Crotonoyl-CoA. Butanoyl-CoA + FAD <=> FADH2 + Crotonoyl-CoA (R01175, EC 1.3.8.1). Catalysed by butyryl-CoA dehydrogenase: HYG85_17660.
- Acetoacetyl-CoA <=> Acetyl-CoA. 2 Acetyl-CoA <=> CoA + Acetoacetyl-CoA (R00238, EC 2.3.1.9). Catalysed by acetyl-CoA C-acetyltransferase: HYG85_05095, HYG85_20840.
- Hexadecanoic acid <=> Palmitoyl-CoA. ATP + Hexadecanoic acid + CoA <=> AMP + Palmitoyl-CoA + Diphosphate (R01280, EC 6.2.1.3). Catalysed by long-chain-fatty-acid---CoA ligase: HYG85_13285, HYG85_13375.
- Primary alcohol <=> Aldehyde. Primary alcohol + NAD+ <=> Aldehyde + NADH + H+ (R00623, EC 1.1.1.1). Catalysed by acetaldehyde dehydrogenase / alcohol dehydrogenase: adhE (HYG85_10560).
- Aldehyde <=> Fatty acid. Aldehyde + NAD+ + H2O <=> Fatty acid + NADH + H+ (R00631, EC 1.2.1.3). Catalysed by aldehyde dehydrogenase (NAD+): HYG85_07360.

The pathway described above: Fatty acid degradation - Vallitalea guaymasensis
KEGG pathway vgu00071
Class: Metabolism > Lipid metabolism

[Modules complete in this genome]
- beta-Oxidation, acyl-CoA synthesis (M00086)
